# Degradation of flavonoids - Segatella bryantii
KEGG pathway pby00946
Organism: Segatella bryantii (Prokaryotes > Bacteria > Bacteroidota > Segatella)
Genes are placed on KEGG's reference pathway by orthology. The organism may not use every step.
Only part of this genome's gene assignments is listed here.
Class: Metabolism > Biosynthesis of other secondary metabolites

Reactions
* Daidzin => Daidzein. Daidzin + H2O <=> Daidzein + beta-D-Glucose (R13051, EC 3.2.1.21). Catalysed by beta-glucosidase: L6471_00315, L6471_00640, L6471_04845, L6471_05535.
* Genistin => Genistein. Genistin + H2O <=> Genistein + beta-D-Glucose (R13052, EC 3.2.1.21). Catalysed by beta-glucosidase: L6471_00315, L6471_00640, L6471_04845, L6471_05535.
* Rutin => Isoquercitrin. Rutin + H2O <=> Isoquercitrin + beta-L-Rhamnose (R13063, EC 3.2.1.40). Catalysed by alpha-L-rhamnosidase: L6471_04935.
* Isoquercitrin => Quercetin. Isoquercitrin + H2O <=> Quercetin + beta-D-Glucose (R13065, EC 3.2.1.21). Catalysed by beta-glucosidase: L6471_00315, L6471_00640, L6471_04845, L6471_05535.
* Naringin => Naringenin 7-O-beta-D-glucoside. Naringin + H2O <=> Naringenin 7-O-beta-D-glucoside + beta-L-Rhamnose (R13064, EC 3.2.1.40). Catalysed by alpha-L-rhamnosidase: L6471_04935.
* Naringenin 7-O-beta-D-glucoside => Naringenin. Naringenin 7-O-beta-D-glucoside + H2O <=> Naringenin + beta-D-Glucose (R13081, EC 3.2.1.21). Catalysed by beta-glucosidase: L6471_00315, L6471_00640, L6471_04845, L6471_05535.
